Protein translocation > chloroplast > inner envelope TIC translocation system > TIC-20 complex > component Tic56
Ceratophyllum demersum, MapMan bin assignment (PLAZA 5.0)

Identifier: 23.1.3.1.4
Parent bin: Protein translocation > chloroplast > inner envelope TIC translocation system > TIC-20 complex

Genes assigned to this bin (1):
- CDE04G2527
